Organism: Mus musculus
Source: Rat Genome Database disease ontology annotations
Evidence codes: ISO sequence orthology

Genes annotated directly (1):
- Gba2 (glucosidase beta 2): ISO from OMIM; ISO from ClinVar PMID:16199547

Disease: hereditary spastic paraplegia 46
A hereditary spastic paraplegia that has material basis in mutation in the GBA2 gene on chromosome 9p.
Identifier: DOID:0110798
Synonyms: autosomal recessive spastic paraplegia 46; autosomal recessive spastic paraplegia type 46; GBA2-RELATED CONDITION; SPG46
Parent terms: is a autosomal recessive disease; is a hereditary spastic paraplegia
